Pentose phosphate pathway in Flavobacterium cutihirudinis

Class: Carbohydrate degradation. Proteins placed by automatic annotation (unreviewed entries).

Sub-pathway: D-glyceraldehyde 3-phosphate and beta-D-fructose 6-phosphate from D-ribose 5-phosphate and D-xylulose 5-phosphate (non-oxidative stage)
Step 2 of 3: transaldolase (EC 2.2.1.2). Genes: tal (BD847_2426, A0A3D9FS18), tal (BD847_1761, A0A3D9FY17)
  D-sedoheptulose 7-phosphate + D-glyceraldehyde 3-phosphate = D-erythrose 4-phosphate + beta-D-fructose 6-phosphate [RHEA:17053]

Sub-pathway: D-ribulose 5-phosphate from D-glucose 6-phosphate (oxidative stage)
Step 1 of 3: glucose-6-phosphate dehydrogenase (NADP(+)) (EC 1.1.1.49); glucose-6-phosphate dehydrogenase [NAD(P)(+)] (EC 1.1.1.363). Genes: zwf (BD847_3284, A0A3D9FQF3)
  D-glucose 6-phosphate + NADP(+) = 6-phospho-D-glucono-1,5-lactone + NADPH + H(+) [RHEA:15841]
Step 2 of 3: 6-phosphogluconolactonase (EC 3.1.1.31). Genes: pgl (BD847_3283, A0A3D9FQB5)
  6-phospho-D-glucono-1,5-lactone + H2O = 6-phospho-D-gluconate + H(+) [RHEA:12556]
Step 3 of 3: phosphogluconate dehydrogenase (NADP(+)-dependent, decarboxylating) (EC 1.1.1.44). Genes: BD847_3285 (A0A3D9FSA0)
  6-phospho-D-gluconate + NADP(+) = D-ribulose 5-phosphate + CO2 + NADPH [RHEA:10116]
